Organism: Setaria italica
Source: SetariaCyc table of 20230103 (computationally predicted pathway/genome database)

Reaction steps:
1. ethanol + NAD+ <=> acetaldehyde + NADH + H+ (EC 1.1.1.1)
   enzyme: alcohol dehydrogenase, encoded by Seita.2G394400, Seita.2G394300, Seita.8G099100, Seita.8G099000, Seita.1G247500, Seita.1G364000, Seita.9G284800, Seita.9G510900, Seita.9G510800, Seita.9G284900, Seita.9G511000

Genes (11): Seita.2G394400, Seita.2G394300, Seita.8G099100, Seita.8G099000, Seita.1G247500, Seita.1G364000, Seita.9G284800, Seita.9G510900, Seita.9G510800, Seita.9G284900, Seita.9G511000

This is the pathway acetaldehyde biosynthesis I

Identifier: PWY-6333
Synonyms: anoxic acetaldehyde biosynthesis; flooding related acetaldehyde biosynthesis
Pathway class: Acetaldehyde Biosynthesis
Linked pathways: pyruvate -> glycolysis I (from glucose 6-phosphate)
Evidence in the reference record: experimental
References: PMID 12857811

Summary (from the reference record of this pathway):
Acetaldehyde is one of the products that are released by plants into the atmosphere. This compound is reactive and of immense interest to atmospheric chemists, who are not able to account for large amounts of biogenic acetaldehyde [PMID 19538397]. This pathway describes the biosynthesis of acetaldehyde under flooding conditions. Under these conditions acetaldehyde is primarily emmited from the roots. One source of acetaldehyde is ethanol, which is produced under anoxic conditions. The ethanol is reduced to acetaldehyde by alcohol dehydrogenase enzymes. Another source for acetaldehyde is pyruvate. The roots use glycosis as the main source of ATP under flooding, resulting in pyruvate formation. The pyruvate is decarboxylated by the pyruvate decarboxylase (PDC) to form acetaldehyde. Pyruvic decarboxylase (PDC) is essential for the survival of plants under anaerobic conditions [PMID 8806407]. Sequence comparison of cis-regulating signals of acetaldehyde dehydrogenase (adh) from different species such as Nicotiana tabacum, Pisum sativum and Zea mays showed that a short stretch of the promoter region may be involved in the anaerobic regulation of plant adh genes [PMID 3309331].
